Organism: Setaria viridis
Source: MapMan bin assignment (PLAZA 5.0)

Genes assigned to this bin (1):
- LOC117865531 (uncharacterized LOC117865531)

MapMan bin: Protein modification > acetylation > N-terminal acetylase (NatD)
Identifier: 18.2.4
Parent bin: Protein modification > acetylation
